Organism: Aplosporella prunicola CBS 121167. Proteins placed by automatic annotation (unreviewed entries).

Sub-pathway: (R)-lactate from methylglyoxal
Step 1 of 2: lactoylglutathione lyase (EC 4.4.1.5). Genes: K452DRAFT_238282 (A0A6A6AZX3)
  (R)-S-lactoylglutathione = methylglyoxal + glutathione [RHEA:19069]
Step 2 of 2: hydroxyacylglutathione hydrolase (EC 3.1.2.6). Genes: K452DRAFT_233666 (A0A6A6B649)
  an S-(2-hydroxyacyl)glutathione + H2O = a 2-hydroxy carboxylate + glutathione + H(+) [RHEA:21864]

Pathway: methylglyoxal degradation (secondary metabolite metabolism) in Aplosporella prunicola CBS 121167.
